A KEGG organism pathway
Organism: Gloeomargaritales cyanobacterium VI4D9 (Prokaryotes > Bacteria > Cyanobacteriota > unclassified Gloeomargaritales)
Projected from a reference pathway through KEGG orthologs, so not all of it need apply to this organism.
Only part of this genome's gene assignments is listed here.

Genes:
LQF76_11105: GspE\/PulE family protein [K02454; EC 7.4.2.8]
secA (LQF76_07065): preprotein translocase subunit SecA [K03070; EC 7.4.2.8]
secD (LQF76_09495): preprotein translocase subunit SecD [K03072]
secE (LQF76_04005): preprotein translocase subunit SecE [K03073]
secF (LQF76_06710): preprotein translocase subunit SecF [K03074]
secG (LQF76_08295): preprotein translocase subunit SecG [K03075]
secY (LQF76_03050): preprotein translocase subunit SecY [K03076]
ffh (LQF76_12795): signal recognition particle protein [K03106; EC 3.6.5.4]
ftsY (LQF76_03875): fused signal recognition particle receptor [K03110]
tatC (LQF76_12000): sec-independent protein translocase protein TatC [K03118]
yidC (LQF76_13995): YidC/Oxa1 family membrane protein insertase [K03217]
LQF76_03445: HlyD family type I secretion periplasmic adaptor subunit [K11003]
LQF76_03440: type I secretion system permease/ATPase [K11004]

This pathway is Bacterial secretion system - Gloeomargaritales cyanobacterium VI4D9.
KEGG pathway gcy03070
Class: Environmental Information Processing > Membrane transport
